Pathway: Carbon fixation in photosynthetic organisms - Virgibacillus salidurans
KEGG pathway vik00710
Organism: Virgibacillus salidurans (Prokaryotes > Bacteria > Bacilli > Virgibacillus)
Derived from the reference map by orthology, which does not show that the pathway is active here.
Class: Metabolism > Energy metabolism

## Reductive pentose phosphate cycle (Calvin cycle) (module M00165, partly present)
1. CO2 + D-Ribulose 1,5-bisphosphate => 3-Phospho-D-glycerate. Reaction R00024. No gene is listed for this step.
2. 3-Phospho-D-glycerate => 3-Phospho-D-glyceroyl phosphate. ATP + 3-Phospho-D-glycerate <=> ADP + 3-Phospho-D-glyceroyl phosphate (R01512, EC 2.7.2.3). Catalysed by phosphoglycerate kinase: KFZ58_12775.
3. 3-Phospho-D-glyceroyl phosphate => D-Glyceraldehyde 3-phosphate. D-Glyceraldehyde 3-phosphate + Orthophosphate + NAD+ <=> 3-Phospho-D-glyceroyl phosphate + NADH + H+ (R01061, EC 1.2.1.12, 1.2.1.59). Catalysed by glyceraldehyde 3-phosphate dehydrogenase (phosphorylating): gap (KFZ58_12780); glyceraldehyde-3-phosphate dehydrogenase (NAD(P)+) (phosphorylating): KFZ58_11445. Alternatively: D-Glyceraldehyde 3-phosphate + Orthophosphate + NADP+ <=> 3-Phospho-D-glyceroyl phosphate + NADPH + H+ (R01063, EC 1.2.1.59). Catalysed by glyceraldehyde-3-phosphate dehydrogenase (NAD(P)+) (phosphorylating): KFZ58_11445.
4. D-Glyceraldehyde 3-phosphate <=> Glycerone phosphate (R01015, EC 5.3.1.1). Catalysed by triosephosphate isomerase (TIM): tpiA (KFZ58_12770).
5. D-Glyceraldehyde 3-phosphate + Glycerone phosphate => D-Fructose 1,6-bisphosphate. D-Fructose 1,6-bisphosphate <=> Glycerone phosphate + D-Glyceraldehyde 3-phosphate (R01068, EC 4.1.2.13). Catalysed by fructose-bisphosphate aldolase, class I: KFZ58_07255; fructose-bisphosphate aldolase, class II: KFZ58_05910.
6. D-Fructose 1,6-bisphosphate => D-Fructose 6-phosphate. D-Fructose 1,6-bisphosphate + H2O <=> D-Fructose 6-phosphate + Orthophosphate (R00762, EC 3.1.3.11). Catalysed by fructose-1,6-bisphosphatase II: glpX (KFZ58_05990), glpX (KFZ58_16800).
7. D-Fructose 6-phosphate + D-Glyceraldehyde 3-phosphate <=> D-Erythrose 4-phosphate + D-Xylulose 5-phosphate (R01067, EC 2.2.1.1). Catalysed by transketolase: tkt (KFZ58_06000), tkt (KFZ58_09265).
8. D-Erythrose 4-phosphate + Glycerone phosphate => Sedoheptulose 1,7-bisphosphate. Sedoheptulose 1,7-bisphosphate <=> Glycerone phosphate + D-Erythrose 4-phosphate (R01829, EC 4.1.2.13). Catalysed by fructose-bisphosphate aldolase, class I: KFZ58_07255; fructose-bisphosphate aldolase, class II: KFZ58_05910.
9. From the product of step 7: D-Erythrose 4-phosphate + D-Fructose 6-phosphate => Sedoheptulose 7-phosphate + D-Glyceraldehyde 3-phosphate. Sedoheptulose 7-phosphate + D-Glyceraldehyde 3-phosphate <=> D-Erythrose 4-phosphate + D-Fructose 6-phosphate (R08575, EC 2.2.1.2). Catalysed by transaldolase: fsa (KFZ58_05995), fsa (KFZ58_16810).
10. From the product of step 8: Sedoheptulose 1,7-bisphosphate => Sedoheptulose 7-phosphate. Reaction R01845. No gene is listed for this step.
11. Sedoheptulose 7-phosphate + D-Glyceraldehyde 3-phosphate <=> D-Ribose 5-phosphate + D-Xylulose 5-phosphate (R01641, EC 2.2.1.1). Catalysed by transketolase: tkt.
12. D-Ribose 5-phosphate <=> D-Ribulose 5-phosphate (R01056, EC 5.3.1.6). Catalysed by ribose 5-phosphate isomerase A: rpiA (KFZ58_13705), rpiA (KFZ58_14360); ribose 5-phosphate isomerase B: rpiB (KFZ58_05985).
13. From the product of step 11: D-Xylulose 5-phosphate => D-Ribulose 5-phosphate. D-Ribulose 5-phosphate <=> D-Xylulose 5-phosphate (R01529, EC 5.1.3.1). Catalysed by ribulose-phosphate 3-epimerase: KFZ58_08615.
14. D-Ribulose 5-phosphate => D-Ribulose 1,5-bisphosphate. Reaction R01523. No gene is listed for this step.

## Further reactions
Oxaloacetate => (S)-Malate. (S)-Malate + NAD+ <=> Oxaloacetate + NADH + H+ (R00342, EC 1.1.1.37). Catalysed by malate dehydrogenase: mdh (KFZ58_11480).
Oxaloacetate => Phosphoenolpyruvate. ATP + Oxaloacetate <=> ADP + Phosphoenolpyruvate + CO2 (R00341, EC 4.1.1.49). Catalysed by phosphoenolpyruvate carboxykinase (ATP): pckA (KFZ58_11925).
